Protoheme biosynthesis in Sulfurisoma sediminicola

Class: Porphyrin-containing compound metabolism. Proteins placed by automatic annotation (unreviewed entries).

Sub-pathway: protoheme from protoporphyrin-IX
Step 1 of 1: protoporphyrin ferrochelatase (EC 4.98.1.1); coproporphyrin ferrochelatase (EC 4.99.1.9). Genes: hemH (DFR35_2174, A0A497XAH6)
  heme b + 2 H(+) = protoporphyrin IX + Fe(2+) [RHEA:22584]
  Fe-coproporphyrin III + 2 H(+) = coproporphyrin III + Fe(2+) [RHEA:49572]

Not placed at a step:
Other members. Genes: DFR35_2748 (A0A497X852)
